Fatty acid beta-oxidation in Akanthomyces lecanii

Class: Lipid metabolism. Proteins placed by automatic annotation (unreviewed entries).

Other members. Genes: LLEC1_03226 (A0A179I384), LLEC1_07327 (A0A179IJ98)
